ammonia assimilation cycle II

Organism: Zea mays
Source: CornCyc table of 20230103 (computationally predicted pathway/genome database)

Steps:
1. ammonium + L-glutamate + ATP => H+ + L-glutamine + ADP + phosphate (EC 6.3.1.2; GLUTAMINESYN-RXN)
   enzyme: glutamine synthetase, encoded by Zm00001eb009090, Zm00001eb031620, Zm00001eb046790, Zm00001eb054990, Zm00001eb056640, Zm00001eb059870, Zm00001eb162900, Zm00001eb190340, Zm00001eb253820, Zm00001eb320250, Zm00001eb390320, Zm00001eb398810, Zm00001eb399860, Zm00001eb432580
2. 2-oxoglutarate + L-glutamine + 2 reduced ferredoxin [iron-sulfur] cluster + 2 H+ => 2 L-glutamate + 2 oxidized ferredoxin [iron-sulfur] cluster (EC 1.4.7.1; GLUTAMATE-SYNTHASE-FERREDOXIN-RXN)
   enzyme: glutamate synthase (ferredoxin), encoded by Zm00001eb329710

Genes (15): Zm00001eb009090, Zm00001eb031620, Zm00001eb046790, Zm00001eb054990, Zm00001eb056640, Zm00001eb059870, Zm00001eb162900, Zm00001eb190340, Zm00001eb253820, Zm00001eb320250, Zm00001eb390320, Zm00001eb398810, Zm00001eb399860, Zm00001eb432580, Zm00001eb329710

Identifier: PWY-6964
Synonyms: GS/GOGAT pathway
Pathway class: Ammonia Assimilation
Part of: superpathway of ammonia assimilation (plants)
Evidence in the reference record: computational

Summary (from the reference record of this pathway):
The primary nitrogen assimilation routes in photosynthetic eukaryotes and prokaryotes are nitrogen fixation, nitrate assimilation, and ammonia assimilation. Ammonia is liberated by photorespiration, protein and amino acid metabolism, and the breakdown of nitrogen transport compounds. The rate of ammonia generation during photorespiration is about 10 times the rate of nitrate assimilation. The ammonia released from photorespiration is immediately re-assimilated via the ammonia assimilation cycle. The net result of this cycle is the conversion of one molecule of ammonia to one molecule of glutamate at the expense of one ATP molecule. The pathway includes two steps catalyzed by glutamine synthetase (GS) and glutamate synthase (also known as glutamine oxoglutarate aminotansferase or GOGAT), and thus is often referred to as the GS/GOGAT pathway. Two types of GOGAT are known in photosynthetic organisms - NADH-dependent, and ferredoxin-dependent. NADH-GOGAT is found in the nucleus of vascular plants, fungi, and diatoms (see ammonia assimilation cycle I). The ferredoxin-dependent enzyme is only found in Cyanobacteria and photosynthetic eukaryotes (this pathway). An NADPH-dependent version of GOGAT is found in non-photosynthetic bacteria and archaea (see ammonia assimilation cycle III).
